Organism: Marinomonas ushuaiensis DSM 15871. Proteins placed by automatic annotation (unreviewed entries).

Sub-pathway: menaquinol from 1,4-dihydroxy-2-naphthoate
Step 2 of 2: demethylmenaquinone methyltransferase (EC 2.1.1.163); 2-methoxy-6-polyprenyl-1,4-benzoquinol methylase (EC 2.1.1.201). Genes: ubiE (MUS1_02810, X7E8Y6)
  a 2-demethylmenaquinol + S-adenosyl-L-methionine = a menaquinol + S-adenosyl-L-homocysteine + H(+) [RHEA:42640]
  a 2-methoxy-6-(all-trans-polyprenyl)benzene-1,4-diol + S-adenosyl-L-methionine = a 5-methoxy-2-methyl-3-(all-trans-polyprenyl)benzene-1,4-diol + S-adenosyl-L-homocysteine + H(+) [RHEA:28286]

Pathway: menaquinone biosynthesis (quinol/quinone metabolism) in Marinomonas ushuaiensis DSM 15871.
